Glycolysis in Microbulbifer rhizosphaerae

Class: Carbohydrate degradation. Proteins placed by automatic annotation (unreviewed entries).

Sub-pathway: D-glyceraldehyde 3-phosphate and glycerone phosphate from D-glucose
Step 2 of 4: glucose-6-phosphate isomerase (EC 5.3.1.9). Genes: pgi (FHS09_003569, A0A7W4WEF8), pgi (FHS09_003152, A0A7W4ZA28)
  alpha-D-glucose 6-phosphate = beta-D-fructose 6-phosphate [RHEA:11816]
Step 3 of 4: diphosphate--fructose-6-phosphate 1-phosphotransferase (EC 2.7.1.90). Genes: pfp (FHS09_002080, A0A7W4WBJ4)
  beta-D-fructose 6-phosphate + diphosphate = beta-D-fructose 1,6-bisphosphate + phosphate + H(+) [RHEA:13613]
Step 4 of 4: fructose-bisphosphate aldolase (EC 4.1.2.13). Genes: FHS09_004193 (A0A7W4WFL0), FHS09_002530 (A0A7W4ZAW2)
  beta-D-fructose 1,6-bisphosphate = D-glyceraldehyde 3-phosphate + dihydroxyacetone phosphate [RHEA:14729]

Sub-pathway: D-glyceraldehyde 3-phosphate from glycerone phosphate
Step 1 of 1: triose-phosphate isomerase (EC 5.3.1.1). Genes: tpiA (FHS09_000444, A0A7W4Z7M0)
  D-glyceraldehyde 3-phosphate = dihydroxyacetone phosphate [RHEA:18585]

Sub-pathway: pyruvate from D-glyceraldehyde 3-phosphate
Step 2 of 5: phosphoglycerate kinase (EC 2.7.2.3). Genes: pgk (FHS09_004194, A0A7W4WGT8)
  (2R)-3-phosphoglycerate + ATP = (2R)-3-phospho-glyceroyl phosphate + ADP [RHEA:14801]
Step 3 of 5: phosphoglycerate mutase (2,3-diphosphoglycerate-dependent) (EC 5.4.2.11); phosphoglycerate mutase (2,3-diphosphoglycerate-independent) (EC 5.4.2.12). Genes: gpmI (FHS09_001447, A0A7W4Z8B8)
  (2R)-2-phosphoglycerate = (2R)-3-phosphoglycerate [RHEA:15901]
Step 4 of 5: phosphopyruvate hydratase (EC 4.2.1.11). Genes: eno (FHS09_002577, A0A7W4Z9J1)
  (2R)-2-phosphoglycerate = phosphoenolpyruvate + H2O [RHEA:10164]
Step 5 of 5: pyruvate kinase (EC 2.7.1.40). Genes: FHS09_001457 (A0A7W4WBI3), FHS09_000124 (A0A7W4Z725)
  pyruvate + ATP = phosphoenolpyruvate + ADP + H(+) [RHEA:18157]
